Cellular respiration > tricarboxylic acid cycle > 2-oxoglutarate dehydrogenase complex > component E1
Eucalyptus grandis, MapMan bin assignment (PLAZA 5.0)

Identifier: 2.3.4.1
Parent bin: Cellular respiration > tricarboxylic acid cycle > 2-oxoglutarate dehydrogenase complex

Genes assigned to this bin (1):
- LOC104453156 (2-oxoglutarate dehydrogenase, mitochondrial)
